Sec pathway in Sodaliphilus pleomorphus Oil-RF-744-WCA-WT-10

Genome GCF_009676955.1 (Bacteroidota); 7 of 9 orthologous groups present.

- SecA, Preprotein translocase subunit SecA (COG0653): GF423_RS03930 (WP_154327155.1, 1126 aa)
- SecE, Preprotein translocase subunit SecE (COG0690): GF423_RS04415 (WP_154327240.1, 65 aa)
- SecG, Protein translocase subunit SecG (COG1314): GF423_RS05625 (WP_154327431.1, 104 aa)
- SecY, Preprotein translocase subunit SecY (COG0201): GF423_RS12280 (WP_154328635.1, 446 aa)
- Srp, Signal recognition particle GTPase Srp/Ffh (COG0541): GF423_RS10710 (WP_154328350.1, 441 aa)
- FtsY, Signal recognition particle GTPase FtsY (COG0552): GF423_RS13540 (WP_154328854.1, 331 aa)
- YidC, Membrane protein insertase Oxa1/YidC/SpoIIIJ (COG0706): GF423_RS10725 (WP_154328353.1, 722 aa)
Not found in this genome: SecB (COG1952), Oxa1 (COG1422)
